Ubiquinone biosynthesis in Vibrio proteolyticus NBRC 13287

Class: Cofactor biosynthesis. Proteins placed by automatic annotation (unreviewed entries).

Member: chorismate lyase (EC 4.1.3.40). Genes: ubiC (VPR01S_25_00410, U2ZN39)
  chorismate = 4-hydroxybenzoate + pyruvate [RHEA:16505]
Member: 4-hydroxybenzoate polyprenyltransferase (EC 2.5.1.39). Genes: ubiA (VPR01S_25_00420, U3A786)
  all-trans-octaprenyl diphosphate + 4-hydroxybenzoate = 4-hydroxy-3-(all-trans-octaprenyl)benzoate + diphosphate [RHEA:27782]
Member: 2-methoxy-6-polyprenyl-1,4-benzoquinol methylase (EC 2.1.1.201); demethylmenaquinone methyltransferase (EC 2.1.1.163). Genes: ubiE (VPR01S_27_00250, U3A6L3)
  a 2-methoxy-6-(all-trans-polyprenyl)benzene-1,4-diol + S-adenosyl-L-methionine = a 5-methoxy-2-methyl-3-(all-trans-polyprenyl)benzene-1,4-diol + S-adenosyl-L-homocysteine + H(+) [RHEA:28286]
  a 2-demethylmenaquinol + S-adenosyl-L-methionine = a menaquinol + S-adenosyl-L-homocysteine + H(+) [RHEA:42640]
Member: 3-demethylubiquinol 3-O-methyltransferase (EC 2.1.1.64); 2-polyprenyl-6-hydroxyphenol methylase (EC 2.1.1.222). Genes: ubiG (VPR01S_08_00660, U3BCI5)
  a 3-demethylubiquinol + S-adenosyl-L-methionine = a ubiquinol + S-adenosyl-L-homocysteine + H(+) [RHEA:44380]
  a 3-(all-trans-polyprenyl)benzene-1,2-diol + S-adenosyl-L-methionine = a 2-methoxy-6-(all-trans-polyprenyl)phenol + S-adenosyl-L-homocysteine + H(+) [RHEA:31411]
Other members. Genes: ubiU (VPR01S_09_00600, U2ZIU8), ubiV (VPR01S_09_00610, U3A2W1), ubiD (VPR01S_30_00030, U3A6X1), ubiK (VPR01S_27_00070, U3A7K1), ubiT (VPR01S_09_00580, U3BD49), ubiF (VPR01S_02_00240, U3BGF7), visC (VPR01S_21_00190, U3BGZ8), ubiJ (VPR01S_27_00240, U3BI53), ubiH (VPR01S_21_00180, U3BQZ3), ubiB (VPR01S_27_00230, U3BS78)
